EMBL GEMs Nocardioides szechwanensis CGMCC 1 11147: genome-scale metabolic model of Nocardioides szechwanensis CGMCC 1 11147
Built automatically with CarveMe from the RefSeq genome (Machado et al. 2018, PMID 30192979).

The model has 1339 reactions, 990 metabolites and 757 genes. Metabolites by compartment: cytosol 745, periplasm 123, extracellular space 122.
The model file names no subsystems; reactions are grouped by the subsystem or pathway that their identifiers have in BiGG, VMH, KEGG or MetaCyc, so a group may be only a fragment of its pathway.

Subsystems (reactions, genes):
- Exchange and demand reactions: 124, 0
- Cofactor and Prosthetic Group Biosynthesis: 113, 100
- Cell Envelope Biosynthesis: 111, 43
- Transport, Inner Membrane: 95, 39
- Nucleotide Salvage Pathway: 90, 57
- Alternate Carbon Metabolism: 69, 62
- Transport: 60, 48
- Membrane Lipid Metabolism: 50, 24
- Glycerophospholipid metabolism: 47, 18
- Transport, Outer Membrane Porin: 33, 1
- Transport, extracellular: 29, 14
- Inorganic Ion Transport and Metabolism: 27, 13
- Arginine and proline metabolism: 24, 26
- Purine and Pyrimidine Biosynthesis: 21, 25
- Reactions with no subsystem: 20, 12
- Tyrosine, Tryptophan, and Phenylalanine Metabolism: 20, 20
- Glycolysis / Gluconeogenesis: 20, 32
- Valine, leucine, and isoleucine metabolism: 19, 17
- Oxidative Phosphorylation: 18, 38
- Histidine metabolism: 16, 18
- Methionine Metabolism: 14, 15
- Threonine and Lysine Metabolism: 13, 20
- Folate Metabolism: 11, 11
- Glycine and Serine Metabolism: 10, 13
- Pyruvate metabolism: 9, 8
- Citric Acid Cycle: 9, 12
- Cysteine Metabolism: 9, 18
- Amino acids and related molecules: 8, 5
- Fatty Acid Metabolism: 8, 7
- Pentose phosphate pathway: 8, 8
- Tyrosine metabolism: 7, 3
- Transport, Outer Membrane: 7, 1
- Carbohydrates and related molecules: 6, 2
- Lysine metabolism: 6, 4
- 4 hydroxyphenylacetate catabolism: 5, 1
- Aromatic Compounds Degradation, B Ketoadipate pathway: 5, 1
- Lipids: 5, 3
- Murein Recycling: 5, 2
- Redox Metabolism: 5, 6
- Nitrogen metabolism: 5, 6
- Polyprenyl Metabolism: 5, 2
- Valine, leucine and isoleucine degradation: 5, 3
- Central Metabolism: 5, 9
- Murein Biosynthesis: 5, 4
- Anaplerotic Reactions: 5, 6
- Vitamins and Cofactor Biosynthesis: 4, 4
- Butanoate metabolism: 4, 3
- TCA cycle: 4, 7
- Alanine and Aspartate Metabolism: 4, 6
- Sulfur metabolism: 4, 3
- Methylglyoxal Metabolism: 4, 6
- Aromatic Compound degradation: 4, 3
- Membrane bioenergetics: 4, 5
- Xylan Metabolism: 4, 1
- Glycine, serine, alanine, and threonine metabolism: 4, 5
- Lipopolysaccharide Biosynthesis / Recycling: 4, 0
- Fatty Acid Degradation: 3, 6
- Propanoate metabolism: 3, 8
- Nucleotide Metabolism: 3, 3
- Amino Acid Metabolism: 3, 6
- Glycerolipid metabolism: 3, 3
- Other Amino Acid Metabolism: 3, 4
- Starch and sucrose metabolism: 3, 3
- Pyrimidine metabolism: 3, 2
- Fatty acid activation: 3, 5
- Energy Metabolism: 3, 4
- Phosphate and sulfur: 3, 1
- Galactose metabolism: 3, 0
- Glutamate metabolism: 3, 4
- Glyoxylate Metabolism: 3, 1
- Glyoxylate and dicarboxylate metabolism: 3, 2
- NAD Metabolism: 3, 2
- Nucleotides: 2, 3
- Purine synthesis: 2, 1
- Glycine, serine and threonine metabolism: 2, 2
- cyanophycin metabolism: 2, 2
- Riboflavin metabolism: 2, 2
- Glucan Metabolism: 2, 1
- Sugar Metabolism: 2, 2
- Biomass and maintenance functions: 2, 3
- Gluconeogenesis: 2, 3
- Respiration: 2, 2
- Fructose and mannose metabolism: 2, 2
- Cofactor Metabolism: 2, 2
- Benzoate degradation: 1, 3
- Aminosugars metabolism: 1, 1
- Carbohydrate Metabolism: 1, 1
- Transport of unknown mechanism: 1, 0
- IMP Biosynthesis: 1, 3
- Ubiquinone Biosynthesis: 1, 1
- Coenzymes and prosthetic groups: 1, 1
- Cellulose Metabolism: 1, 0
- UTP/CTP de novo Synthesis: 1, 1
- Phenylacetyl-CoA pathway: 1, 5
- Methane metabolism: 1, 2
- Wood Ljungadhl Pathway: 1, 1
- Respiratory chain: 1, 2
- One carbon pool by folate: 1, 1
- Glutathione metabolism: 1, 2
- Terpenoid backbone biosynthesis: 1, 1
- Laminarine Metabolism: 1, 1
- Photosynthesis: 1, 1
- Inositol phosphate metabolism: 1, 1
- 1 2 Propanediol Catabolism: 1, 1
- Inositol Metabolism: 1, 1
- Nicotinate and nicotinamide metabolism: 1, 1
- Channel-type facilitator: 1, 1
- Purine metabolism: 1, 1
- Other: 1, 0
- Folate biosynthesis: 1, 1
- Phenylalanine metabolism: 1, 5
- CoA Biosynthesis: 1, 1
- Vitamin B6 metabolism: 1, 1
- Pyridoxine Metabolism: 1, 1
- Secondary transporters: 1, 0
- Oxidoreduction of electron transfer metabolites: 1, 1
- Lipopolysaccharide biosynthesis: 1, 1
- Cofactor and Prosthetic Group Metabolism: 1, 5
- Tryptophan metabolism: 1, 1
- Aminosugar metabolism: 1, 1
- Nucleotides and nucleic acids: 1, 0

Biomass reaction Biomass reaction: 0.000215957 10-Formyltetrahydrofolate + 0.497466 L-Alanine + 0.000215957 S-Adenosyl-L-methionine + 0.286451 L-Arginine + 0.233442 L-Asparagine + 0.233442 L-Aspartate + 52.4155 ATP + 0.00504062 Calcium + 0.00504062 Chloride + 0.000557809 Coenzyme A + 9.68419e-05 Co2+ + 0.129292 CTP + 0.000686609 Cu2+ + 0.0886878 L-Cysteine + 0.0253397 DATP + 0.0261638 DCTP + 0.0261638 DGTP + 0.0253397 DTTP + 0.000215957 Flavin adenine dinucleotide oxidized + 0.00650293 Fe2+ + 0.00756142 Fe3+ + 0.254849 L-Glutamine + 0.254849 L-Glutamate + 0.59329 Glycine + 0.208303 GTP + 47.0666 H2O + 0.0917461 L-Histidine + 0.281354 L-Isoleucine + 0.189029 Potassium + 0.436303 L-Leucine + 0.332324 L-Lysine + 0.148832 L-Methionine + 0.00840103 Magnesium + 0.000215957 5,10-Methylenetetrahydrofolate + 0.000669178 Mn2+ + 9.68419e-05 Menaquinol 8 + 0.00177318 Nicotinamide adenine dinucleotide + 0.000432883 Nicotinamide adenine dinucleotide phosphate + 0.179414 L-Phenylalanine + 0.214074 L-Proline + 0.000215957 Pyridoxal 5'-phosphate + 0.000215957 Riboflavin + 0.208977 L-Serine + 0.004201 Sulfate + 0.000215957 5,6,7,8-Tetrahydrofolate + 0.000215957 Thiamine diphosphate + 0.245675 L-Threonine + 0.0550478 L-Tryptophan + 0.133541 L-Tyrosine + 0.0968419 Undecaprenyl-diphospho-N-acetylmuramoyl-(N-acetylglucosamine)-L-ala-D-glu-meso-2,6-diaminopimeloyl-D-ala-D-ala + 0.139553 UTP + 0.409798 L-Valine + 0.000330231 Zinc => 52.2462 ADP + 52.2462 H+ + 52.242 Phosphate + 0.749462 Diphosphate